Organism: Macaca mulatta

Receptors in cell-cell communication lists:
- CD48: listed by ConnectomeDB2025; inferred from the human pair; PMID 15760905
- IL18R1: listed by ConnectomeDB2025; inferred from the human pair; PMID 15760905, 25500532, 9325300
- IL18RAP: listed by ConnectomeDB2025; inferred from the human pair; PMID 25500532

Ligand: IL18